IMP biosynthesis via de novo pathway in Sphingomonas turrisvirgatae

Class: Purine metabolism. Proteins placed by automatic annotation (unreviewed entries).

Sub-pathway: IMP from 5-formamido-1-(5-phospho-D-ribosyl)imidazole-4-carboxamide
Step 1 of 1: IMP cyclohydrolase (EC 3.5.4.10); phosphoribosylaminoimidazolecarboxamide formyltransferase (EC 2.1.2.3). Genes: purH (BFL28_17045, A0A1E3LXP8)
  IMP + H2O = 5-formamido-1-(5-phospho-D-ribosyl)imidazole-4-carboxamide [RHEA:18445]
  (6R)-10-formyltetrahydrofolate + 5-amino-1-(5-phospho-beta-D-ribosyl)imidazole-4-carboxamide = 5-formamido-1-(5-phospho-D-ribosyl)imidazole-4-carboxamide + (6S)-5,6,7,8-tetrahydrofolate [RHEA:22192]

Sub-pathway: N(1)-(5-phospho-D-ribosyl)glycinamide from 5-phospho-alpha-D-ribose 1-diphosphate
Step 1 of 2: amidophosphoribosyltransferase (EC 2.4.2.14). Genes: purF (BFL28_11105, A0A1E3M033)
  5-phospho-beta-D-ribosylamine + L-glutamate + diphosphate = 5-phospho-alpha-D-ribose 1-diphosphate + L-glutamine + H2O [RHEA:14905]
Step 2 of 2: phosphoribosylamine--glycine ligase (EC 6.3.4.13). Genes: purD (BFL28_02135, A0A1E3LVI5)
  5-phospho-beta-D-ribosylamine + glycine + ATP = N(1)-(5-phospho-beta-D-ribosyl)glycinamide + ADP + phosphate + H(+) [RHEA:17453]

Sub-pathway: N(2)-formyl-N(1)-(5-phospho-D-ribosyl)glycinamide from N(1)-(5-phospho-D-ribosyl)glycinamide (10-formyl THF route)
Step 1 of 1: phosphoribosylglycinamide formyltransferase 1 (EC 2.1.2.2). Genes: purN (BFL28_10430, A0A1E3M0D5)
  N(1)-(5-phospho-beta-D-ribosyl)glycinamide + (6R)-10-formyltetrahydrofolate = N(2)-formyl-N(1)-(5-phospho-beta-D-ribosyl)glycinamide + (6S)-5,6,7,8-tetrahydrofolate + H(+) [RHEA:15053]

Sub-pathway: 5-amino-1-(5-phospho-D-ribosyl)imidazole from N(2)-formyl-N(1)-(5-phospho-D-ribosyl)glycinamide
Step 1 of 2: phosphoribosylformylglycinamidine synthase (EC 6.3.5.3). Genes: purS (BFL28_19020, A0A1E3LTF5), purL (BFL28_18205, A0A1E3LUK7)
  N(2)-formyl-N(1)-(5-phospho-beta-D-ribosyl)glycinamide + L-glutamine + ATP + H2O = 2-formamido-N(1)-(5-O-phospho-beta-D-ribosyl)acetamidine + L-glutamate + ADP + phosphate + H(+) [RHEA:17129]
Step 1 of 2: phosphoribosylformylglycinamidine synthase (EC 6.3.5.3); glutaminase (EC 3.5.1.2). Genes: purQ (BFL28_19015, A0A1E3LTE3)
  N(2)-formyl-N(1)-(5-phospho-beta-D-ribosyl)glycinamide + L-glutamine + ATP + H2O = 2-formamido-N(1)-(5-O-phospho-beta-D-ribosyl)acetamidine + L-glutamate + ADP + phosphate + H(+) [RHEA:17129]
  L-glutamine + H2O = L-glutamate + NH4(+) [RHEA:15889]
Step 2 of 2: phosphoribosylformylglycinamidine cyclo-ligase (EC 6.3.3.1). Genes: purM (BFL28_10435, A0A1E3M283)
  2-formamido-N(1)-(5-O-phospho-beta-D-ribosyl)acetamidine + ATP = 5-amino-1-(5-phospho-beta-D-ribosyl)imidazole + ADP + phosphate + H(+) [RHEA:23032]

Sub-pathway: 5-amino-1-(5-phospho-D-ribosyl)imidazole-4-carboxylate from 5-amino-1-(5-phospho-D-ribosyl)imidazole (N5-CAIR route)
Step 1 of 2: 5-(carboxyamino)imidazole ribonucleotide synthase (EC 6.3.4.18). Genes: purK (BFL28_15750, A0A1E3LYA3)
  5-amino-1-(5-phospho-beta-D-ribosyl)imidazole + hydrogencarbonate + ATP = 5-carboxyamino-1-(5-phospho-D-ribosyl)imidazole + ADP + phosphate + 2 H(+) [RHEA:19317]
Step 2 of 2: 5-(carboxyamino)imidazole ribonucleotide mutase (EC 5.4.99.18). Genes: purE (BFL28_15745, A0A1E3LWF1)
  5-carboxyamino-1-(5-phospho-D-ribosyl)imidazole + H(+) = 5-amino-1-(5-phospho-D-ribosyl)imidazole-4-carboxylate [RHEA:13193]

Sub-pathway: 5-amino-1-(5-phospho-D-ribosyl)imidazole-4-carboxamide from 5-amino-1-(5-phospho-D-ribosyl)imidazole-4-carboxylate
Step 1 of 2: phosphoribosylaminoimidazolesuccinocarboxamide synthase (EC 6.3.2.6). Genes: purC (BFL28_19070, A0A1E3LW68)
  5-amino-1-(5-phospho-D-ribosyl)imidazole-4-carboxylate + L-aspartate + ATP = (2S)-2-[5-amino-1-(5-phospho-beta-D-ribosyl)imidazole-4-carboxamido]succinate + ADP + phosphate + 2 H(+) [RHEA:22628]
Step 2 of 2: adenylosuccinate lyase (EC 4.3.2.2). Genes: BFL28_04285 (A0A1E3LT67)
  (2S)-2-[5-amino-1-(5-phospho-beta-D-ribosyl)imidazole-4-carboxamido]succinate = 5-amino-1-(5-phospho-beta-D-ribosyl)imidazole-4-carboxamide + fumarate [RHEA:23920]
  N(6)-(1,2-dicarboxyethyl)-AMP = fumarate + AMP [RHEA:16853]

Sub-pathway: formate from 10-formyl-5,6,7,8-tetrahydrofolate
Step 1 of 1: formyltetrahydrofolate deformylase (EC 3.5.1.10). Genes: purU (BFL28_05970, A0A1E3LR96), purU (BFL28_01830, A0A1E3LVS6)
  (6R)-10-formyltetrahydrofolate + H2O = (6S)-5,6,7,8-tetrahydrofolate + formate + H(+) [RHEA:19833]
